# Ppp1r12a
Organism: Rattus norvegicus (translated from human by orthology)
Evidence: text mining, prediction, high-throughput screens or automatic expansion of pathway diagrams; not curated as such by hand
Identifier: Q10728
Protein name: Protein phosphatase 1 regulatory subunit 12A

Text-mined or predicted regulation:
Phosphorylation at Ser445 by Nuak2 [REACH, Sparser; PMID 29106388, 30446657]
Phosphorylation at Ser507 by Ppp1r12a [Sparser; PMID 31138649]; Rps6ka3 [REACH; PMID 31138649]; Ins1 [REACH, Sparser; PMID 22516431]; A0A8I6G4B8 [REACH, Sparser; PMID 22516431]; Rps6 [REACH; PMID 31138649]; Tfrc [REACH, Sparser; PMID 31138649]; Rps6ka1 [REACH; PMID 31138649]; A0A0G2K8L3 [REACH, Sparser; PMID 31416392]; Canx [Sparser; PMID 31138649]
Phosphorylation at Ser669 by Ppp1r12a [REACH, Sparser; PMID 25168281, 33808081]; Rps6ka3 [Sparser; PMID 30377223]; Ins1 [Sparser; PMID 22516431]; A0A8I6G4B8 [Sparser; PMID 22516431]
Phosphorylation at Ser696 by Rhoa [REACH; PMID 21890627]; Ppp1r12a [Sparser; PMID 17673671]; Ins1 [Sparser; PMID 22516431]; A0A8I6G4B8 [Sparser; PMID 22516431]
Phosphorylation at Thr697 by Rhoa [REACH; PMID 11068043, 11509551, 12957877, 17127075, 19059306, 19120700, 21890627, 21963716, 25168281, 26664257, 27037223, 27725371, 28074910, 28827520, 28878690, 31138649]; Nuak2 [REACH, Sparser; PMID 18023418, 21911917]; Dapk3 [REACH, Sparser; PMID 23345589, 24712327]; Efs [REACH; PMID 28749013]; Ppp1r12a [REACH; PMID 23308222]; A6HND0 [REACH; PMID 11509551]; Pgf [REACH; PMID 18032393]; Ptk2b [REACH; PMID 25713079]; Ptgs2 [REACH; PMID 25575814]; A0A0G2K118 [REACH; PMID 15475516]; Tp53 [REACH; PMID 24343302]; Zgpat [Sparser; PMID 25168281]; Nos3 [Sparser; PMID 28300193]; Ca2 [REACH; PMID 19274524]
Phosphorylation at Thr855 by Rhoa [REACH; PMID 15823093, 20727219, 21071747, 21963716, 27725371, 28278256, 28827520, 28878690, 31138649, 34085177]; Efs [REACH; PMID 26847850, 28749013]; Dkk1 [REACH; PMID 23168335]; Ppp1r12a [REACH; PMID 23308222]; Nuak2 [REACH, Sparser; PMID 18023418]; A6HND0 [REACH; PMID 17651694]; Dynll1 [REACH; PMID 18648664]; Ppp1r14a [REACH; PMID 22723981]; F2r [Sparser; PMID 19064814]; Pgf [REACH; PMID 18032393]; Ptk2b [REACH; PMID 25713079]